Urea degradation in Zoogloea oleivorans

Class: Nitrogen metabolism. Proteins placed by automatic annotation (unreviewed entries).

Sub-pathway: CO(2) and NH(3) from urea (urease route)
Step 1 of 1: urease (EC 3.5.1.5). Genes: ureA (ETQ85_07955, A0A6C2D1R3)
  urea + 2 H2O + H(+) = hydrogencarbonate + 2 NH4(+) [RHEA:20557]
